MapMan bin: Protein homeostasis > ubiquitin-proteasome system > ubiquitin-fold protein conjugation > RUB/NEDD8 conjugation (neddylation) > RUB activating E1 heterodimer
Species: Brassica rapa
Database: MapMan bin assignment (PLAZA 5.0)
Identifier: 19.2.2.3.2
Parent bin: Protein homeostasis > ubiquitin-proteasome system > ubiquitin-fold protein conjugation > RUB/NEDD8 conjugation (neddylation)
Child terms with annotated genes: Protein homeostasis > ubiquitin-proteasome system > ubiquitin-fold protein conjugation > RUB/NEDD8 conjugation (neddylation) > RUB activating E1 heterodimer > large component ECR1 (2); Protein homeostasis > ubiquitin-proteasome system > ubiquitin-fold protein conjugation > RUB/NEDD8 conjugation (neddylation) > RUB activating E1 heterodimer > small component AXR1/AXL (5)

Protein homeostasis > ubiquitin-proteasome system > ubiquitin-fold protein conjugation > RUB/NEDD8 conjugation (neddylation) > RUB activating E1 heterodimer > large component ECR1 (2):
- BraA10t44115Z
- BraA03t10258Z

Protein homeostasis > ubiquitin-proteasome system > ubiquitin-fold protein conjugation > RUB/NEDD8 conjugation (neddylation) > RUB activating E1 heterodimer > small component AXR1/AXL (5):
- BraA05t20259Z
- BraA08t35428Z
- BraA08t35555Z
- BraA09t42091Z
- BraA10t42644Z
